D-glucarate degradation in Pectobacterium atrosepticum SCRI1043

Class: Carbohydrate acid metabolism. Proteins placed by automatic annotation (unreviewed entries).

Sub-pathway: 2,5-dioxopentanoate from D-glucarate
Step 1 of 2: glucarate dehydratase (EC 4.2.1.40). Genes: gudD (ECA3575, Q6D173)
  D-glucarate = 5-dehydro-4-deoxy-D-glucarate + H2O [RHEA:14573]
